Carbohydrate metabolism > starch metabolism > biosynthesis > starch synthase activities > starch synthase (SSIII)
Lotus japonicus, MapMan bin assignment (PLAZA 5.0)

Identifier: 3.2.2.4.3
Parent bin: Carbohydrate metabolism > starch metabolism > biosynthesis > starch synthase activities

Genes assigned to this bin (3):
- Lj1g0022645
- Lj4g0014019
- Lj6g0028016
